Organism: Leptospira weilii serovar Ranarum str. ICFT. Proteins placed by automatic annotation (unreviewed entries).

Sub-pathway: UDP from UMP (UMPK route)
Step 1 of 1: UMP kinase (EC 2.7.4.22). Genes: pyrH (LEP1GSC060_0373, N1WCD1)
  UMP + ATP = UDP + ADP [RHEA:24400]

Sub-pathway: CTP from UDP
Step 2 of 2: CTP synthase (glutamine hydrolyzing) (EC 6.3.4.2). Genes: pyrG (LEP1GSC060_1063, N1WFL0)
  UTP + L-glutamine + ATP + H2O = CTP + L-glutamate + ADP + phosphate + 2 H(+) [RHEA:26426]
  UTP + NH4(+) + ATP = CTP + ADP + phosphate + 2 H(+) [RHEA:16597]
  L-glutamine + H2O = L-glutamate + NH4(+) [RHEA:15889]

Pathway: CTP biosynthesis via de novo pathway (pyrimidine metabolism) in Leptospira weilii serovar Ranarum str. ICFT.
